L-homoserine biosynthesis

Organism: Citrus sinensis
Source: SweetorangeCyc enzyme list, placed on PMN pathways by enzyme name (computationally predicted pathway/genome database)

Identifier: HOMOSERSYN-PWY
Pathway class: Other Amino Acid Biosynthesis
Part of: superpathway of L-threonine biosynthesis; superpathway of L-isoleucine biosynthesis I; superpathway of L-lysine, L-threonine and L-methionine biosynthesis II
Linked pathways: L-homoserine -> L-methionine biosynthesis I -> L-threonine biosynthesis; L-homoserine -> L-threonine biosynthesis -> L-methionine biosynthesis I; L-aspartate -> L-aspartate biosynthesis
Evidence in the reference record: experimental

Summary (from the reference record of this pathway):
General Background: The amino-acid L-aspartate is central to the synthesis of several other amino-acids (see superpathway of lysine, threonine and methionine biosynthesis II), amongst those are L-threonine and L-methionine. Both of these compounds are synthesized from L-homoserine via O-phospho-L-homoserine. The pathway presented here shows the conversion of L-aspartate into O-phospho-L-homoserine. Although this pathway is composed of three catalytic steps, in bacteria and plant, the first (EC 2.7.2.4) and third (EC 1.1.1.3) of these steps are catalyzed by a multifunctional enzyme [PMID 16216875].

Reaction steps:
1. L-aspartate + ATP => L-aspartyl-4-phosphate + ADP (EC 2.7.2.4; ASPARTATEKIN-RXN)
   enzyme: aspartate kinase, encoded by ORANGE1.1G008621M.G, ORANGE1.1G014957M.G, ORANGE1.1G020132M.G, ORANGE1.1G035486M.G
2. L-aspartyl-4-phosphate + NADPH + H+ <=> L-aspartate 4-semialdehyde + phosphate + NADP+ (EC 1.2.1.11; ASPARTATE-SEMIALDEHYDE-DEHYDROGENASE-RXN)
   enzyme: aspartate-semialdehyde dehydrogenase, encoded by ORANGE1.1G017153M.G
3. L-aspartate 4-semialdehyde + NAD(P)H + H+ => L-homoserine + NAD(P)+ (EC 1.1.1.3; HOMOSERDEHYDROG-RXN)
   enzyme: homoserine dehydrogenase, encoded by ORANGE1.1G034422M.G, ORANGE1.1G040627M.G, ORANGE1.1G020132M.G, ORANGE1.1G029942M.G, ORANGE1.1G035486M.G

Genes (8): ORANGE1.1G008621M.G, ORANGE1.1G014957M.G, ORANGE1.1G020132M.G, ORANGE1.1G035486M.G, ORANGE1.1G017153M.G, ORANGE1.1G034422M.G, ORANGE1.1G040627M.G, ORANGE1.1G029942M.G
